UMP biosynthesis via salvage pathway in Propionibacterium ruminifibrarum

Class: Pyrimidine metabolism. Proteins placed by automatic annotation (unreviewed entries).

Sub-pathway: UMP from uracil
Step 1 of 1: uracil phosphoribosyltransferase (EC 2.4.2.9). Genes: upp (PROPJV5_0788, A0A375I166)
  UMP + diphosphate = 5-phospho-alpha-D-ribose 1-diphosphate + uracil [RHEA:13017]
